Organism: Phoenix dactylifera

Inferred computationally, by protein orthology, from the curated rice pathway; names of forms and residue numbers follow that pathway's proteins.

Steps, following the curated links (steps without a link are placed after those that make their inputs):

Reaction 1: Tryptophan aminotransferase
Equation: 2OG + L-Trp -> L-Glu + indole-3-pyruvate
Location: cytosol
Catalysed by: Homologues of Tryptophan aminotransferase (LOC_OS05G07720.1), L-tryptophan:2-oxoglutarate transaminase activity (EC 2.6.1.27)
Where:
  2OG = 2-oxoglutarate(2-)
  L-Trp = L-tryptophan zwitterion
  L-Glu = L-glutamate(1-)
  indole-3-pyruvate = 3-(indol-3-yl)pyruvic acid
  Homologues of Tryptophan aminotransferase (LOC_OS05G07720.1) = any of PDK_30s826121g001, PDK_30s1081631g001, PDK_30s1182621g001, PDK_30s1045241g001, PDK_30s1200871g001
Leads to: step 2

Reaction 2: Indole-3-pyruvate decarboxylase
Equation: indole-3-pyruvate -> CO2 + indole acetaldehyde
Location: cytosol
Catalysed by: Indole-3-pyruvic acid decarboxylase, indolepyruvate decarboxylase activity (EC 4.1.1.74)
Where:
  indole acetaldehyde = indol-3-ylacetaldehyde
  Indole-3-pyruvic acid decarboxylase = any of Homologues of Indole-3-pyruvic acid decarboxylase (LOC_OS07G49250.1), Homologues of tartronate-semialdehyde synthase
  Homologues of Indole-3-pyruvic acid decarboxylase (LOC_OS07G49250.1) = any of PDK_30s903851g003, PDK_30s1062151g001, PDK_30s765181g003, PDK_30s703111g003
  Homologues of tartronate-semialdehyde synthase = any of PDK_30s903851g003, PDK_30s1062151g001, PDK_30s765181g003, PDK_30s703111g003
Leads to: step 7

Reaction 3: indole-3-pyruvate+O2+NADPH+H+->indole-3-acetate+CO2+NADP++H2O
Equation: indole-3-pyruvate + O2 + NADPH + H+ -> IAA + CO2 + NADP+ + H2O
Location: cytosol
Where:
  IAA = indole-3-acetic acid

Reaction 4: L-tryptophan+NADPH+O2->indole-3-acetaldoxime+CO2+NADP++H2O
Equation: L-Trp + NADPH + H+ + O2 -> indole-3-acetaldoxime + CO2 + NADP+ + H2O
Location: cytosol
Catalysed by: Homologues of Tryptophan monooxygenase (LOC_OS04G08828.1), tryptophan N-monooxygenase activity (EC 1.14.14.156)
Where:
  indole-3-acetaldoxime = indol-3-ylacetaldehyde oxime
  Homologues of Tryptophan monooxygenase (LOC_OS04G08828.1) = any of PDK_30s1085051g001, PDK_30s797471g002, PDK_30s65509679g001
Leads to: step 5, step 7

Reaction 5: indole-3-acetaldoxime->indole-3-acetonitrile+H2O
Equation: indole-3-acetaldoxime -> indole-3-acetonitrile + H2O
Location: cytosol
Catalysed by: Homologues of Indole-3-acetaldoxime dehydratase (LOC_OS01G12740.1), indoleacetaldoxime dehydratase activity (EC 4.8.1.3)
Where:
  Homologues of Indole-3-acetaldoxime dehydratase (LOC_OS01G12740.1) = any of PDK_30s740551g002, PDK_30s992951g002, PDK_30s663521g004, PDK_30s1003471g002, PDK_30s1098641g004, PDK_30s992951g001
Leads to: step 6

Reaction 6: indole-3-acetonitrile+H2O->ammonia+indole-3-acetate
Equation: indole-3-acetonitrile + H2O -> NH3 + IAA
Location: cytosol
Catalysed by: PDK_30s742811g001, nitrilase activity (EC 3.5.5.1)

Reaction 7: Indole-3-acetaldehyde oxidase
Equation: indole acetaldehyde + O2 + H2O -> IAA + H2O2
Location: cytosol
Catalysed by: Homologues of Indole-3-acetaldehyde oxidase (LOC_OS07G18120.1), indole-3-acetaldehyde oxidase activity (EC 1.2.3.7)
Where:
  Homologues of Indole-3-acetaldehyde oxidase (LOC_OS07G18120.1) = any of PDK_30s1020241g002, PDK_30s807021g003

Reaction 8: Aromatic-L-amino-acid decarboxylase
Equation: L-Trp -> CO2 + tryptamine
Location: cytosol
Catalysed by: Homologues of Tryptophan decarboxylase (LOC_OS08G04560.1), aromatic-L-amino-acid decarboxylase activity (EC 4.1.1.28)
Where:
  Homologues of Tryptophan decarboxylase (LOC_OS08G04560.1) = any of PDK_30s844931g001, PDK_30s938201g001
Leads to: step 9
Leads on, in another pathway, to: Strictosidine synthase; tryptamine+NAD(P)H+H++O2->serotonin+NAD(P)++H2

Reaction 9: tryptamine+O2+NADPH->N-hydroxyl-tryptamine+H2O+NADP+
Equation: tryptamine + O2 + NADPH + H+ -> N-hydroxyl-tryptamine + H2O + NADP+
Location: cytosol
Catalysed by: Homologues of YUCCA like (LOC_OS01G45760.1), oxidoreductase activity, acting on paired donors, with incorporation or reduction of molecular oxygen, NAD(P)H as one donor, and incorporation of one atom of oxygen (EC 1.14.13)
Where:
  Homologues of YUCCA like (LOC_OS01G45760.1) = any of PDK_30s6550986g001, PDK_30s1151651g001, PDK_30s1072781g001, PDK_30s1179631g001, PDK_30s674231g007, PDK_30s805111g003, PDK_30s802021g001, PDK_30s948451g001, PDK_30s780211g004, PDK_30s957931g002, PDK_30s1196621g003

Participating genes (34): PDK_30s1003471g002, PDK_30s1020241g002, PDK_30s1045241g001, PDK_30s1062151g001, PDK_30s1072781g001, PDK_30s1081631g001, PDK_30s1085051g001, PDK_30s1098641g004, PDK_30s1151651g001, PDK_30s1179631g001, PDK_30s1182621g001, PDK_30s1196621g003, PDK_30s1200871g001, PDK_30s65509679g001, PDK_30s6550986g001, PDK_30s663521g004, PDK_30s674231g007, PDK_30s703111g003, PDK_30s740551g002, PDK_30s742811g001, PDK_30s765181g003, PDK_30s780211g004, PDK_30s797471g002, PDK_30s802021g001, PDK_30s805111g003, PDK_30s807021g003, PDK_30s826121g001, PDK_30s844931g001, PDK_30s903851g003, PDK_30s938201g001, PDK_30s948451g001, PDK_30s957931g002, PDK_30s992951g001, PDK_30s992951g002

Name of the pathway: IAA biosynthesis I
Plant Reactome R-PDA-1119486; GO: obsolete indoleacetic acid biosynthetic process via tryptophan (GO:0009848)

Part of: Hormone signaling, transport, and metabolism